A KEGG organism pathway
Organism: Aphis gossypii (cotton aphid) (Eukaryotes > Animals > Insects > other Insecta)
Derived from the reference map by orthology, which does not show that the pathway is active here.

Reaction sequence 1 (genes listed for only part of it):
1) L-Tryptophan => 5-Hydroxy-L-tryptophan. Tetrahydrobiopterin + L-Tryptophan + Oxygen <=> 5-Hydroxy-L-tryptophan + Dihydrobiopterin + H2O (R01814, EC 1.14.16.4). Catalysed by tryptophan 5-monooxygenase: Trhn (126549537).
2) 5-Hydroxy-L-tryptophan => Serotonin. 5-Hydroxy-L-tryptophan <=> Serotonin + CO2 (R02701, EC 4.1.1.28). Catalysed by aromatic-L-amino-acid/L-tryptophan decarboxylase: 114119006, 114129730.
3) Serotonin => N-Acetylserotonin. Reaction R02911. No gene is listed for this step.
4) N-Acetylserotonin => Melatonin. Reaction R03130. No gene is listed for this step.

Further reactions:
L-Tryptophan => L-Formylkynurenine. L-Tryptophan + Oxygen <=> L-Formylkynurenine (R00678, EC 1.13.11.11). Catalysed by tryptophan 2,3-dioxygenase: vermilion (114123509).
L-Formylkynurenine => L-Kynurenine. L-Formylkynurenine + H2O <=> Formate + L-Kynurenine (R01959, EC 3.5.1.9). Catalysed by arylformamidase: 114121807.
L-Kynurenine => 3-Hydroxy-L-kynurenine. L-Kynurenine + Oxygen + NADPH + H+ <=> 3-Hydroxy-L-kynurenine + NADP+ + H2O (R01960, EC 1.14.13.9). Catalysed by kynurenine 3-monooxygenase: cn (114121811).
L-Tryptophan => Tryptamine. L-Tryptophan <=> Tryptamine + CO2 (R00685, EC 4.1.1.105, 4.1.1.28). Catalysed by aromatic-L-amino-acid/L-tryptophan decarboxylase: 114119006, 114129730.
3-Hydroxyanthranilate => Cinnavalininate. 2 3-Hydroxyanthranilate + 4 Oxygen <=> Cinnavalininate + 2 Superoxide + 2 Hydrogen peroxide + 2 H+ (R02670, EC 1.11.1.6). Catalysed by catalase: 114121294.
Indole-3-acetaldehyde => Indole-3-acetate. Indole-3-acetaldehyde + NAD+ + H2O <=> Indole-3-acetate + NADH + H+ (R02678, EC 1.2.1.3). Catalysed by aldehyde dehydrogenase (NAD+): 114119064, Aldh (114123355), 114125573, Aldh-III (114125886); aldehyde dehydrogenase family 7 member A1: Aldh7A1 (114122915).
Formylanthranilate => Anthranilate. Formylanthranilate + H2O <=> Formate + Anthranilate (R00988, EC 3.5.1.9). Catalysed by arylformamidase: 114121807.
L-Kynurenine => 4-(2-Aminophenyl)-2,4-dioxobutanoate. L-Kynurenine + 2-Oxoglutarate <=> 4-(2-Aminophenyl)-2,4-dioxobutanoate + L-Glutamate (R01956, EC 2.6.1.7). Catalysed by kynurenine---oxoglutarate transaminase / cysteine-S-conjugate beta-lyase / glutamine---phenylpyruvate transaminase: 114127271, 114127273; kynurenine/2-aminoadipate aminotransferase: 114132211.
3-Hydroxy-L-kynurenine => 4-(2-Amino-3-hydroxyphenyl)-2,4-dioxobutanoate. 3-Hydroxy-L-kynurenine + 2-Oxoglutarate <=> 4-(2-Amino-3-hydroxyphenyl)-2,4-dioxobutanoate + L-Glutamate (R04171, EC 2.6.1.7). Catalysed by kynurenine---oxoglutarate transaminase / cysteine-S-conjugate beta-lyase / glutamine---phenylpyruvate transaminase: 114127271, 114127273; kynurenine/2-aminoadipate aminotransferase: 114132211.
2-Oxoadipate => Glutaryl-CoA. 2-Oxoadipate + CoA + NAD+ <=> Glutaryl-CoA + CO2 + NADH + H+ (R01933, EC 1.2.1.-). Catalysed by dihydrolipoyl dehydrogenase: 114120659; 2-oxoglutarate dehydrogenase E2 component (dihydrolipoamide succinyltransferase): 114130770.
Glutaryl-CoA => Crotonoyl-CoA. Glutaryl-CoA + Electron-transferring flavoprotein <=> Crotonoyl-CoA + Reduced electron-transferring flavoprotein + CO2 (R02488, EC 1.3.8.6). Catalysed by glutaryl-CoA dehydrogenase: 114132858.
Crotonoyl-CoA => (S)-3-Hydroxybutanoyl-CoA. (S)-3-Hydroxybutanoyl-CoA <=> Crotonoyl-CoA + H2O (R03026, EC 4.2.1.17). Catalysed by enoyl-CoA hydratase: Echs1 (114119477); enoyl-CoA hydratase / long-chain 3-hydroxyacyl-CoA dehydrogenase: Mtpalpha (114130103).
(S)-3-Hydroxybutanoyl-CoA => Acetoacetyl-CoA. (S)-3-Hydroxybutanoyl-CoA + NAD+ <=> Acetoacetyl-CoA + NADH + H+ (R01975, EC 1.1.1.35). Catalysed by 3-hydroxyacyl-CoA dehydrogenase: 114130161.
Acetoacetyl-CoA => Acetyl-CoA. 2 Acetyl-CoA <=> CoA + Acetoacetyl-CoA (R00238, EC 2.3.1.9). Catalysed by acetyl-CoA C-acetyltransferase: Acat1 (114119129), Acat2 (114125153).
5-Hydroxy-N-formylkynurenine => 5-Hydroxykynurenine. 5-Hydroxy-N-formylkynurenine + H2O <=> 5-Hydroxykynurenine + Formate (R04911, EC 3.5.1.9). Catalysed by arylformamidase: 114121807.
5-Hydroxykynurenine => 5-Hydroxykynurenamine. 5-Hydroxykynurenamine + CO2 <=> 5-Hydroxykynurenine (R04909, EC 4.1.1.28). Catalysed by aromatic-L-amino-acid/L-tryptophan decarboxylase: 114119006, 114129730.
5-Hydroxyindoleacetaldehyde => 5-Hydroxyindoleacetate. 5-Hydroxyindoleacetaldehyde + NAD+ + H2O <=> 5-Hydroxyindoleacetate + H+ + NADH (R04903, EC 1.2.1.3). Catalysed by aldehyde dehydrogenase (NAD+): 114119064, Aldh, 114125573, Aldh-III; aldehyde dehydrogenase family 7 member A1: Aldh7A1.

The pathway described above: Tryptophan metabolism - Aphis gossypii (cotton aphid)
KEGG pathway ags00380
Class: Metabolism > Amino acid metabolism
